EMBL GEMs Anaerosphaera aminiphila DSM 21120: genome-scale metabolic model of Anaerosphaera aminiphila DSM 21120
Built automatically with CarveMe from the RefSeq genome (Machado et al. 2018, PMID 30192979).

The model has 1094 reactions, 839 metabolites and 420 genes. Metabolites by compartment: cytosol 605, periplasm 123, extracellular space 111.
The model file names no subsystems; reactions are grouped by the subsystem or pathway that their identifiers have in BiGG, VMH, KEGG or MetaCyc, so a group may be only a fragment of its pathway.

Subsystems (reactions, genes):
- Exchange and demand reactions: 112, 0
- Nucleotide Salvage Pathway: 93, 34
- Glycerophospholipid metabolism: 90, 10
- Transport, Inner Membrane: 89, 21
- Cell Envelope Biosynthesis: 88, 25
- Cofactor and Prosthetic Group Biosynthesis: 72, 47
- Transport: 65, 66
- Alternate Carbon Metabolism: 48, 36
- Membrane Lipid Metabolism: 39, 13
- Transport, Outer Membrane Porin: 31, 0
- Transport, extracellular: 31, 17
- Inorganic Ion Transport and Metabolism: 21, 8
- Arginine and proline metabolism: 20, 13
- Purine and Pyrimidine Biosynthesis: 18, 20
- Glycolysis / Gluconeogenesis: 17, 16
- Reactions with no subsystem: 17, 10
- Valine, leucine, and isoleucine metabolism: 15, 13
- Methionine Metabolism: 15, 8
- Folate Metabolism: 15, 9
- Tyrosine, Tryptophan, and Phenylalanine Metabolism: 15, 11
- Threonine and Lysine Metabolism: 13, 13
- Cysteine Metabolism: 11, 10
- Pentose phosphate pathway: 9, 8
- Pyruvate metabolism: 8, 6
- Alanine and Aspartate Metabolism: 7, 7
- Histidine metabolism: 7, 8
- Citric Acid Cycle: 6, 6
- Pyrimidine metabolism: 6, 4
- Amino acids and related molecules: 5, 3
- Glycine and Serine Metabolism: 5, 9
- Anaplerotic Reactions: 5, 3
- Lipids: 4, 2
- Nitrogen metabolism: 4, 2
- Fatty Acid Metabolism: 4, 0
- Carbohydrates and related molecules: 4, 2
- Amino Acid Metabolism: 4, 2
- Riboflavin metabolism: 3, 3
- Vitamins and Cofactor Biosynthesis: 3, 3
- Lysine biosynthesis: 3, 2
- Nucleotide Metabolism: 3, 3
- Murein Recycling: 3, 1
- Butanoate metabolism: 3, 1
- Oxidative Phosphorylation: 3, 4
- Glutamate metabolism: 3, 2
- Murein Biosynthesis: 3, 2
- NAD Metabolism: 3, 3
- Nucleotides and nucleic acids: 2, 2
- Transport, Outer Membrane: 2, 0
- Fatty Acid Degradation: 2, 2
- Thiamine metabolism: 2, 0
- Aromatic Compound degradation: 2, 0
- Glyoxylate and dicarboxylate metabolism: 2, 0
- Methylglyoxal Metabolism: 2, 2
- Central Metabolism: 2, 2
- Biomass and maintenance functions: 2, 5
- Phenylalanine metabolism: 2, 0
- Energy Metabolism: 2, 4
- Aromatic Compounds Degradation, B Ketoadipate pathway: 1, 0
- Benzoate degradation: 1, 1
- Aminosugars metabolism: 1, 0
- Nucleotides: 1, 1
- IMP Biosynthesis: 1, 0
- Tryptophan metabolism: 1, 1
- ARG transport: 1, 1
- Glycine, serine and threonine metabolism: 1, 0
- Other Amino Acid Metabolism: 1, 1
- Alternate Carbon and Nitrogen source, Amines and Polyamines Metabolism: 1, 0
- Folate biosynthesis: 1, 1
- Phosphate and sulfur: 1, 0
- Membrane bioenergetics: 1, 1
- Galactose metabolism: 1, 0
- Glycerolipid metabolism: 1, 1
- Glyoxylate Metabolism: 1, 0
- Calvin cycle/Pentose phosphate pathway: 1, 0
- Nitrite metabolism: 1, 1
- Terpenoid backbone biosynthesis: 1, 1
- Nicotinate and nicotinamide metabolism: 1, 1
- Purine metabolism: 1, 0
- Nitrate Reduction Pathway: 1, 0
- Sulfur metabolism: 1, 0
- TCA cycle: 1, 1
- Propanoate metabolism: 1, 1
- SUCC transport: 1, 1
- ATP-driven transport: 1, 5
- Glycine, serine, alanine, and threonine metabolism: 1, 2
- Aminosugar metabolism: 1, 1

Biomass reaction Biomass reaction: 0.000215957 10-Formyltetrahydrofolate + 0.497466 L-Alanine + 0.000215957 S-Adenosyl-L-methionine + 0.286451 L-Arginine + 0.233442 L-Asparagine + 0.233442 L-Aspartate + 52.4155 ATP + 0.00504062 Calcium + 0.00504062 Chloride + 0.000557809 Coenzyme A + 9.68419e-05 Co2+ + 0.129292 CTP + 0.000686609 Cu2+ + 0.0886878 L-Cysteine + 0.0253397 DATP + 0.0261638 DCTP + 0.0261638 DGTP + 0.0253397 DTTP + 0.000215957 Flavin adenine dinucleotide oxidized + 0.00650293 Fe2+ + 0.00756142 Fe3+ + 0.254849 L-Glutamine + 0.254849 L-Glutamate + 0.59329 Glycine + 0.208303 GTP + 47.0666 H2O + 0.0917461 L-Histidine + 0.281354 L-Isoleucine + 0.189029 Potassium + 0.436303 L-Leucine + 0.332324 L-Lysine + 0.148832 L-Methionine + 0.00840103 Magnesium + 0.000215957 5,10-Methylenetetrahydrofolate + 0.000669178 Mn2+ + 9.68419e-05 Menaquinol 8 + 0.00177318 Nicotinamide adenine dinucleotide + 0.000432883 Nicotinamide adenine dinucleotide phosphate + 0.179414 L-Phenylalanine + 0.214074 L-Proline + 0.000215957 Pyridoxal 5'-phosphate + 0.000215957 Riboflavin + 0.208977 L-Serine + 0.004201 Sulfate + 0.000215957 5,6,7,8-Tetrahydrofolate + 0.000215957 Thiamine diphosphate + 0.245675 L-Threonine + 0.0550478 L-Tryptophan + 0.133541 L-Tyrosine + 0.0968419 Undecaprenyl-diphospho-N-acetylmuramoyl-(N-acetylglucosamine)-L-ala-D-glu-meso-2,6-diaminopimeloyl-D-ala-D-ala + 0.139553 UTP + 0.409798 L-Valine + 0.000330231 Zinc => 52.2462 ADP + 52.2462 H+ + 52.242 Phosphate + 0.749462 Diphosphate